MapMan bin: Cell cycle organisation > organelle division > plastid division > FtsZ prokaryotic-tubulin filaments
Species: Triticum turgidum
Database: MapMan bin assignment (PLAZA 5.0)
Identifier: 13.6.1.1
Parent bin: Cell cycle organisation > organelle division > plastid division
Child terms with annotated genes: Cell cycle organisation > organelle division > plastid division > FtsZ prokaryotic-tubulin filaments > component FtsZ1 (1); Cell cycle organisation > organelle division > plastid division > FtsZ prokaryotic-tubulin filaments > component FtsZ2 (4)

Cell cycle organisation > organelle division > plastid division > FtsZ prokaryotic-tubulin filaments > component FtsZ1 (1):
TRITD2Av1G267420

Cell cycle organisation > organelle division > plastid division > FtsZ prokaryotic-tubulin filaments > component FtsZ2 (4):
TRITD2Bv1G147770 TRITD1Bv1G157410 TRITD2Av1G179280 TRITD1Av1G172050
